stachyose degradation

Organism: Volvox carteri
Source: VcarteriCyc enzyme list, placed on PMN pathways by enzyme name (computationally predicted pathway/genome database)

Identifier: PWY-6527
Pathway class: Sugar Degradation
Evidence in the reference record: computational

Summary (from the reference record of this pathway):
Translocation of raffinose and stachyose is pronounced in members of the Cucurbitaceae family. One of the photosynthetic products in Cucurbitaceae is translocated as raffinose and stachyose [PMID 12943544]. Galactose metabolism in fruits is poorly understood as compared to sucrose metabolism, Cucurbitaceae plants are excellent models to elucidate the various pathways of galactose metabolism, particularly those involved in fruit ripening [PMID 16829585]. This pathway describes the degradation of stachyose and raffinose and recruitment of α-D-galactose into the fruit sink where a series of enzymes phosphorylate them. Free galactose is not present in the sink tissues. The raffinose and stachyose oligosaccharides are first subjected to α-galactosidase activity, which release free galactose into the sink tissue. The pathway begins by the hydrolytic removal of α-D-galactose and is translocated into the fruit sink [PMID 16662141].

Steps:
1. stachyose + H2O => raffinose + α-D-galactopyranose (EC 3.2.1.22; RXN-11501)
   no enzyme is linked to this step in the database
2. raffinose + H2O => α-D-galactopyranose + sucrose (EC 3.2.1; RXN-11502)
   no enzyme is linked to this step in the database
3. α-D-galactopyranose + ATP => H+ + α-D-galactose 1-phosphate + ADP (EC 2.7.1.6; GALACTOKIN-RXN)
   enzyme: galactokinase, encoded by Vocar.0063s0018, Vocar.0003s0331
   follows step 4
4. H+ + α-D-galactose 1-phosphate + UTP => UDP-α-D-galactose + diphosphate (EC 2.7.7.10, 2.7.7.64; UTPHEXPURIDYLYLTRANS-RXN)
   no enzyme is linked to this step in the database
   follows step 5
5. UDP-α-D-galactose <=> UDP-α-D-glucose (EC 5.1.3.2; UDPGLUCEPIM-RXN)
   enzyme: UDP-glucose 4-epimerase, encoded by Vocar.0008s0361, Vocar.0025s0149
6. UDP-α-D-glucose + α-D-galactose 1-phosphate => UDP-α-D-galactose + α-D-glucopyranose 1-phosphate (EC 2.7.7.12; GALACTURIDYLYLTRANS-RXN)
   no enzyme is linked to this step in the database
   follows step 3
7. α-D-glucopyranose 1-phosphate + UTP + H+ <=> UDP-α-D-glucose + diphosphate (EC 2.7.7.64, 2.7.7.9; GLUC1PURIDYLTRANS-RXN)
   no enzyme is linked to this step in the database
   follows step 5, 3

Genes (4): Vocar.0063s0018, Vocar.0003s0331, Vocar.0008s0361, Vocar.0025s0149
